Gut microbiome atlas model msp_1189: Pentose phosphate pathway
Organism: unclassified Clostridiales 2 (metagenomic species pangenome msp_1189)
10 reactions.
The model file names no subsystems; reactions are grouped by the subsystem or pathway that their identifiers have in BiGG, VMH, KEGG or MetaCyc, so a group may be only a fragment of its pathway.

- ATP + D-Ribose → ADP + ribose-5-phosphate in the cytosol. ATP:D-ribose 5-phosphotransferase (EC 2.7.1.15), no gene assigned.
- ATP + ribose-5-phosphate → AMP + PRPP in the cytosol. ATP:D-ribose-5-phosphate pyrophosphotransferase (EC 2.7.6.1), no gene assigned.
- ribose-5-phosphate ⇌ D-Ribulose5-phosphate in the cytosol. D-Ribose-5-phosphate ketol-isomerase (EC 5.3.1.6), no gene assigned.
- NADP + 6-Phospho-D-gluconate ⇌ NADPH + CO2 + D-Ribulose5-phosphate in the cytosol. 6-Phospho-D-gluconate:NADP+ 2-oxidoreductase (decarboxylating) (EC 1.1.1.44), no gene assigned.
- D-Ribulose5-phosphate ⇌ D-Xylulose5-phosphate in the cytosol. D-Ribulose-5-phosphate 3-epimerase (EC 5.1.3.1), no gene assigned.
- Ribose 1-phosphate ⇌ ribose-5-phosphate in the cytosol. D-Ribose 1,5-phosphomutase (EC 5.4.2.2, 5.4.2.7), no gene assigned.
- Glyceraldehyde3-phosphate + Sedoheptulose7-phosphate → ribose-5-phosphate + D-Xylulose5-phosphate in the cytosol. Sedoheptulose-7-phosphate:D-glyceraldehyde-3-phosphate (EC 2.2.1.1), no gene assigned.
- H2O + 6-phospho-D-glucono-1-5-lactone → H+ + 6-Phospho-D-gluconate in the cytosol. 6-Phospho-D-glucono-1,5-lactone lactonohydrolase (EC 3.1.1.31), no gene assigned.
- ADP + deoxyribose-5-phosphate ⇌ ATP + Thyminose in the cytosol. Deoxyribokinase (EC 2.7.1.15), no gene assigned.
- ATP + Glycerate → ADP + 2-Phospho-D-glycerate in the cytosol. glycerate kinase (EC 2.7.1.31), no gene assigned.